Organism: Thermovenabulum gondwanense. Proteins placed by automatic annotation (unreviewed entries).

Member: phenylacetate--CoA ligase (EC 6.2.1.30). Genes: ATZ99_22810 (A0A161PSB9), ATZ99_17850 (A0A162MAZ2)
  2-phenylacetate + ATP + CoA = phenylacetyl-CoA + AMP + diphosphate [RHEA:20956]

Pathway: phenylacetate degradation (aromatic compound metabolism) in Thermovenabulum gondwanense.
